188915.3 (emmamglass/ProbioticsAndWomensHealth): Galactose metabolism
Organism: Mycobacterium engbaekii
9 reactions and 16 genes.
The model file names no subsystems; reactions are grouped by the subsystem or pathway that their identifiers have in BiGG, VMH, KEGG or MetaCyc, so a group may be only a fragment of its pathway.
The model names genes by KEGG entries, such as sva:SVA_2032. These are probably homologs, not this organism's own genes.

1. 4-epimerase, EC 5.1.3.2
   UDP-glucose <=> UDP-galactose  (cytosol)
   Genes: sva:SVA_2032 or bof:FQV39_13615 or mhib:MHIB_40230 or mmc:Mmcs_3760 or kfl:Kfla_2495 or azz:DEW08_08755 or ccro:CMC5_057060 or mhib:MHIB_31800

2. UDPglucose:alpha-D-galactose-1-phosphate uridylyltransferase, EC 2.7.7.12
   D-Galactose 1-phosphate + UDP-glucose <=> UDP-galactose + Glucose-1-phosphate  (cytosol)
   Genes: mhib:MHIB_01090

3. UDP-D-galactopyranose furanomutase, EC 5.4.99.9
   UDP-galactose <=> UDP-D-galacto-1,4-furanose  (cytosol)
   Genes: mhib:MHIB_34490

4. Sucrose Alpha-Glucohydrolase, EC 3.2.1.10, 3.2.1.20, 3.2.1.26
   Sucrose + H2O <=> D-Fructose + ALPHA-D-GLUCOSE  (cytosol)
   Genes: dco:SAMEA4475696_1400 or mhib:MHIB_08910

5. CTP:D-Tagatose 6-phosphate 1-phosphotransferase, EC 2.7.1.11
   D-Tagatose 6-phosphate + CTP <=> D-Tagatose 1,6-biphosphate + H+ + CDP  (cytosol)
   Genes: mhib:MHIB_17430

6. ITP:D-Tagatose 6-phosphate 1-phosphotransferase, EC 2.7.1.11
   ITP + D-Tagatose 6-phosphate <=> H+ + IDP + D-Tagatose 1,6-biphosphate  (cytosol)
   Genes: mhib:MHIB_17430

7. UTP:D-Tagatose 6-phosphate 1-phosphotransferase, EC 2.7.1.11
   UTP + D-Tagatose 6-phosphate <=> UDP + H+ + D-Tagatose 1,6-biphosphate  (cytosol)
   Genes: mhib:MHIB_17430

8. ATP:D-tagatose-6-phosphate 1-phosphotransferase, EC 2.7.1.11, 2.7.1.144, 2.7.1.56
   ATP + D-Tagatose 6-phosphate <=> ADP + H+ + D-Tagatose 1,6-biphosphate  (cytosol)
   Genes: mhib:MHIB_17430 or mhib:MHIB_21650 or mhib:MHIB_01620

9. ATP:D-galactose 1-phosphotransferase, EC 2.7.1.6
   Galactose + ATP <=> ADP + H+ + D-Galactose 1-phosphate  (cytosol)
   Genes: mhib:MHIB_01100

Genes: sva:SVA_2032, bof:FQV39_13615, mhib:MHIB_40230, mmc:Mmcs_3760, kfl:Kfla_2495, azz:DEW08_08755, ccro:CMC5_057060, mhib:MHIB_31800, mhib:MHIB_01090, dco:SAMEA4475696_1400, mhib:MHIB_08910, mhib:MHIB_17430, mhib:MHIB_21650, mhib:MHIB_01620, mhib:MHIB_34490, mhib:MHIB_01100